A KEGG organism pathway
Organism: Nicotiana tomentosiformis (Eukaryotes > Plants > Eudicots > Nightshade family)
Projected from a reference pathway through KEGG orthologs, so not all of it need apply to this organism.

## Reaction sequence 1
1) Phytyl diphosphate + Homogentisate => 2-Methyl-6-phytylquinol. Phytyl diphosphate + Homogentisate <=> 2-Methyl-6-phytylquinol + Diphosphate + CO2 (R07500, EC 2.5.1.115). Catalysed by homogentisate phytyltransferase / homogentisate geranylgeranyltransferase: 104111194, 104113048.
2) 2-Methyl-6-phytylquinol => 2,3-Dimethyl-5-phytylquinol. 2-Methyl-6-phytylquinol + S-Adenosyl-L-methionine <=> 2,3-Dimethyl-5-phytylquinol + S-Adenosyl-L-homocysteine (R07501, EC 2.1.1.295). Catalysed by MPBQ/MSBQ methyltransferase: 104096486, 104092670.
3) 2,3-Dimethyl-5-phytylquinol <=> gamma-Tocopherol (R07502, EC 5.5.1.24). Catalysed by tocopherol cyclase: 104098970.
4) gamma-Tocopherol => alpha-Tocopherol. S-Adenosyl-L-methionine + gamma-Tocopherol <=> S-Adenosyl-L-homocysteine + alpha-Tocopherol (R07236, EC 2.1.1.95). Catalysed by tocopherol O-methyltransferase: 104111647.
5) From the product of step 1: 2-Methyl-6-phytylquinol <=> delta-Tocopherol (R07503, EC 5.5.1.24). Catalysed by tocopherol cyclase: 104098970.
6) delta-Tocopherol => beta-Tocopherol. delta-Tocopherol + S-Adenosyl-L-methionine <=> beta-Tocopherol + S-Adenosyl-L-homocysteine (R07504, EC 2.1.1.95). Catalysed by tocopherol O-methyltransferase: 104111647.
7) From the substrate of step 1: Geranylgeranyl diphosphate + Homogentisate => 6-Geranylgeranyl-2-methylbenzene-1,4-diol. Geranylgeranyl diphosphate + Homogentisate <=> Diphosphate + 6-Geranylgeranyl-2-methylbenzene-1,4-diol + CO2 (R10708, EC 2.5.1.116). Catalysed by homogentisate phytyltransferase / homogentisate geranylgeranyltransferase: 104111194, 104113048.
8) 6-Geranylgeranyl-2-methylbenzene-1,4-diol => 6-Geranylgeranyl-2,3-dimethylbenzene-1,4-diol. S-Adenosyl-L-methionine + 6-Geranylgeranyl-2-methylbenzene-1,4-diol <=> S-Adenosyl-L-homocysteine + 6-Geranylgeranyl-2,3-dimethylbenzene-1,4-diol (R10710, EC 2.1.1.295). Catalysed by MPBQ/MSBQ methyltransferase: 104096486, 104092670.
9) 6-Geranylgeranyl-2,3-dimethylbenzene-1,4-diol => gamma-Tocotrienol. gamma-Tocotrienol <=> 6-Geranylgeranyl-2,3-dimethylbenzene-1,4-diol (R10624, EC 5.5.1.24). Catalysed by tocopherol cyclase: 104098970.
10) gamma-Tocotrienol => alpha-Tocotrienol. S-Adenosyl-L-methionine + gamma-Tocotrienol <=> S-Adenosyl-L-homocysteine + alpha-Tocotrienol (R10491, EC 2.1.1.95). Catalysed by tocopherol O-methyltransferase: 104111647.
11) From the product of step 7: 6-Geranylgeranyl-2-methylbenzene-1,4-diol => delta-Tocotrienol. delta-Tocotrienol <=> 6-Geranylgeranyl-2-methylbenzene-1,4-diol (R10623, EC 5.5.1.24). Catalysed by tocopherol cyclase: 104098970.
12) delta-Tocotrienol => beta-Tocotrienol. S-Adenosyl-L-methionine + delta-Tocotrienol <=> S-Adenosyl-L-homocysteine + beta-Tocotrienol (R10492, EC 2.1.1.95). Catalysed by tocopherol O-methyltransferase: 104111647.

## Reaction sequence 2 (genes listed for only part of it)
1) Chorismate <=> Isochorismate (R01717, EC 5.4.4.2). Catalysed by menaquinone-specific isochorismate synthase: 104094073; isochorismate synthase / 2-succinyl-5-enolpyruvyl-6-hydroxy-3-cyclohexene-1-carboxylate synthase / 2-succinyl-6-hydroxy-2,4-cyclohexadiene-1-carboxylate synthase / o-succinylbenzoate synthase: 104112285.
2) Isochorismate => 2-Succinyl-5-enolpyruvyl-6-hydroxy-3-cyclohexene-1-carboxylate. Isochorismate + 2-Oxoglutarate <=> 2-Succinyl-5-enolpyruvyl-6-hydroxy-3-cyclohexene-1-carboxylate + CO2 (R08165, EC 2.2.1.9). Catalysed by isochorismate synthase / 2-succinyl-5-enolpyruvyl-6-hydroxy-3-cyclohexene-1-carboxylate synthase / 2-succinyl-6-hydroxy-2,4-cyclohexadiene-1-carboxylate synthase / o-succinylbenzoate synthase: 104112285.
3) 2-Succinyl-5-enolpyruvyl-6-hydroxy-3-cyclohexene-1-carboxylate => (1R,6R)-6-Hydroxy-2-succinylcyclohexa-2,4-diene-1-carboxylate. 2-Succinyl-5-enolpyruvyl-6-hydroxy-3-cyclohexene-1-carboxylate <=> (1R,6R)-6-Hydroxy-2-succinylcyclohexa-2,4-diene-1-carboxylate + Pyruvate (R08166, EC 4.2.99.20). Catalysed by isochorismate synthase / 2-succinyl-5-enolpyruvyl-6-hydroxy-3-cyclohexene-1-carboxylate synthase / 2-succinyl-6-hydroxy-2,4-cyclohexadiene-1-carboxylate synthase / o-succinylbenzoate synthase: 104112285.
4) (1R,6R)-6-Hydroxy-2-succinylcyclohexa-2,4-diene-1-carboxylate => 2-Succinylbenzoate. 2-Succinylbenzoate + H2O <=> (1R,6R)-6-Hydroxy-2-succinylcyclohexa-2,4-diene-1-carboxylate (R04031, EC 4.2.1.113). Catalysed by isochorismate synthase / 2-succinyl-5-enolpyruvyl-6-hydroxy-3-cyclohexene-1-carboxylate synthase / 2-succinyl-6-hydroxy-2,4-cyclohexadiene-1-carboxylate synthase / o-succinylbenzoate synthase: 104112285.
5) 2-Succinylbenzoate => 2-Succinylbenzoyl-CoA. ATP + 2-Succinylbenzoate + CoA <=> AMP + Diphosphate + 2-Succinylbenzoyl-CoA (R04030, EC 6.2.1.26). Catalysed by o-succinylbenzoate---CoA ligase: 104085528.
6) 2-Succinylbenzoyl-CoA <=> 1,4-Dihydroxy-2-naphthoyl-CoA. 2-Succinylbenzoyl-CoA <=> 1,4-Dihydroxy-2-naphthoyl-CoA + H2O (R07263, EC 4.1.3.36). Catalysed by naphthoate synthase: 104119863.
7) 1,4-Dihydroxy-2-naphthoyl-CoA => 1,4-Dihydroxy-2-naphthoate. 1,4-Dihydroxy-2-naphthoyl-CoA + H2O <=> 1,4-Dihydroxy-2-naphthoate + CoA (R07262, EC 3.1.2.28). Catalysed by 1,4-dihydroxy-2-naphthoyl-CoA hydrolase: 104120957, 104120958, 104086048.
8) 1,4-Dihydroxy-2-naphthoate => 2-Carboxy-1,4-naphthoquinone. Reaction R12254. No gene is listed for this step.
9) 2-Carboxy-1,4-naphthoquinone + Phytyl diphosphate => 2-Phytyl-1,4-naphthoquinone. Phytyl diphosphate + 2-Carboxy-1,4-naphthoquinone <=> 2-Phytyl-1,4-naphthoquinone + Diphosphate + CO2 (R12255, EC 2.5.1.130). Catalysed by 2-carboxy-1,4-naphthoquinone phytyltransferase: 104097428.
10) 2-Phytyl-1,4-naphthoquinone => Demethylphylloquinol. 2-Phytyl-1,4-naphthoquinone + NADPH + H+ <=> Demethylphylloquinol + NADP+ (R11061, EC 1.6.5.12). Catalysed by demethylphylloquinone reductase: 104085114.
11) Demethylphylloquinol => Phylloquinol. Demethylphylloquinol + S-Adenosyl-L-methionine <=> Phylloquinol + S-Adenosyl-L-homocysteine (R04994, EC 2.1.1.329). Catalysed by demethylphylloquinol methyltransferase: 104101649.

## Reaction sequence 3
1) Homogentisate + all-trans-Nonaprenyl diphosphate => 2-Methyl-6-solanyl-1,4-benzoquinol. Homogentisate + all-trans-Nonaprenyl diphosphate <=> 2-Methyl-6-solanyl-1,4-benzoquinol + Diphosphate + CO2 (R08782, EC 2.5.1.117). Catalysed by homogentisate solanesyltransferase: 104097789.
2) 2-Methyl-6-solanyl-1,4-benzoquinol => Plastoquinol-9. S-Adenosyl-L-methionine + 2-Methyl-6-solanyl-1,4-benzoquinol <=> S-Adenosyl-L-homocysteine + Plastoquinol-9 (R10709, EC 2.1.1.295). Catalysed by MPBQ/MSBQ methyltransferase: 104096486, 104092670.

## Reaction sequence 4 (genes listed for only part of it)
1) 4-Hydroxybenzoate + all-trans-Polyprenyl diphosphate => 4-Hydroxy-3-polyprenylbenzoate. all-trans-Polyprenyl diphosphate + 4-Hydroxybenzoate <=> 4-Hydroxy-3-polyprenylbenzoate + Diphosphate (R05000, EC 2.5.1.39). Catalysed by 4-hydroxybenzoate polyprenyltransferase: 104090133.
2) 4-Hydroxy-3-polyprenylbenzoate => 3,4-Dihydroxy-5-polyprenylbenzoate. 4-Hydroxy-3-polyprenylbenzoate + 2 Reduced [2Fe-2S] ferredoxin + Oxygen + 2 H+ <=> 3,4-Dihydroxy-5-polyprenylbenzoate + 2 Oxidized [2Fe-2S] ferredoxin + H2O (R08770, EC 1.14.15.45). Catalysed by 4-hydroxy-3-polyprenylbenzoate 5-hydroxylase / 2-methoxy-6-polyprenylphenol 4-hydroxylase: 104112953.
3) 3,4-Dihydroxy-5-polyprenylbenzoate => 3-Methoxy-4-hydroxy-5-polyprenylbenzoate. 3,4-Dihydroxy-5-polyprenylbenzoate + S-Adenosyl-L-methionine <=> 3-Methoxy-4-hydroxy-5-polyprenylbenzoate + S-Adenosyl-L-homocysteine (R08771, EC 2.1.1.114). Catalysed by polyprenyldihydroxybenzoate methyltransferase / 3-demethylubiquinol 3-O-methyltransferase: 104098748.
4) 3-Methoxy-4-hydroxy-5-polyprenylbenzoate => 2-Polyprenyl-6-methoxyphenol. 3-Methoxy-4-hydroxy-5-polyprenylbenzoate <=> 2-Polyprenyl-6-methoxyphenol + CO2 (R08772, EC 4.1.1.130). Catalysed by 4-hydroxy-3-methoxy-5-polyprenylbenzoate decarboxylase: 104090474.
5) 2-Polyprenyl-6-methoxyphenol => 2-Methoxy-6-all-trans-polyprenyl-1,4-benzoquinol. 2-Polyprenyl-6-methoxyphenol + 2 Reduced [2Fe-2S] ferredoxin + Oxygen + 2 H+ <=> 2-Methoxy-6-all-trans-polyprenyl-1,4-benzoquinol + 2 Oxidized [2Fe-2S] ferredoxin + H2O (R13426, EC 1.14.15.46). Catalysed by 4-hydroxy-3-polyprenylbenzoate 5-hydroxylase / 2-methoxy-6-polyprenylphenol 4-hydroxylase: 104112953.
6) 2-Methoxy-6-all-trans-polyprenyl-1,4-benzoquinol => 5-Methoxy-2-methyl-3-(all-trans-polyprenyl)benzene-1,4-diol. S-Adenosyl-L-methionine + 2-Methoxy-6-all-trans-polyprenyl-1,4-benzoquinol <=> S-Adenosyl-L-homocysteine + 5-Methoxy-2-methyl-3-(all-trans-polyprenyl)benzene-1,4-diol (R09737, EC 2.1.1.201). Catalysed by 2-methoxy-6-polyprenyl-1,4-benzoquinol methylase: 104111408.
7) 5-Methoxy-2-methyl-3-(all-trans-polyprenyl)benzene-1,4-diol <=> 2-Polyprenyl-3-methyl-6-methoxy-1,4-benzoquinone. Reaction R13456. No gene is listed for this step.
8) 2-Polyprenyl-3-methyl-6-methoxy-1,4-benzoquinone => 2-Polyprenyl-3-methyl-5-hydroxy-6-methoxy-1,4-benzoquinone. Reaction R13408. No gene is listed for this step.
9) 2-Polyprenyl-3-methyl-5-hydroxy-6-methoxy-1,4-benzoquinone <=> Ubiquinone. 2-Polyprenyl-3-methyl-5-hydroxy-6-methoxy-1,4-benzoquinone + S-Adenosyl-L-methionine <=> Ubiquinone + S-Adenosyl-L-homocysteine (R08781, EC 2.1.1.64). Catalysed by polyprenyldihydroxybenzoate methyltransferase / 3-demethylubiquinol 3-O-methyltransferase: 104098748.

## Further reactions
- Phylloquinone => Phylloquinol. Phylloquinone + NADH + H+ <=> Phylloquinol + NAD+ (R03816, EC 1.6.5.2). Catalysed by NAD(P)H dehydrogenase (quinone): 104119438, 104119452, 104100337, 104090061, 104117508, 104088807.
- Menaquinone => Menaquinol. Menaquinone + H+ + NADH <=> Menaquinol + NAD+ (R02964, EC 1.6.5.2). Catalysed by NAD(P)H dehydrogenase (quinone): 104119438, 104119452, 104100337, 104090061, 104117508, 104088807.
- L-Tyrosine => 3-(4-Hydroxyphenyl)pyruvate. L-Tyrosine + 2-Oxoglutarate <=> 3-(4-Hydroxyphenyl)pyruvate + L-Glutamate (R00734, EC 2.6.1.5). Catalysed by tyrosine aminotransferase: 104119618, 104104119, 104104136, 104104148, 104108282.
- 3-(4-Hydroxyphenyl)pyruvate => Homogentisate. 3-(4-Hydroxyphenyl)pyruvate + Oxygen <=> Homogentisate + CO2 (R02521, EC 1.13.11.27). Catalysed by 4-hydroxyphenylpyruvate dioxygenase: 104084945.
- 3-(4-Hydroxyphenyl)pyruvate => (R)-3-(4-Hydroxyphenyl)lactate. (R)-3-(4-Hydroxyphenyl)lactate + NAD+ <=> 3-(4-Hydroxyphenyl)pyruvate + NADH + H+ (R03337, EC 1.1.1.237). Catalysed by hydroxyphenylpyruvate reductase: 104089553.
- 4-Coumarate => p-Coumaroyl-CoA. ATP + 4-Coumarate + CoA <=> AMP + Diphosphate + p-Coumaroyl-CoA (R01616, EC 6.2.1.12). Catalysed by 4-coumarate--CoA ligase: 104111197, 104118040, 104107247, 104098635, 104117423, 104101623, 104120297, 104110418, 104103518, 104098370, 104091892.
- 3-(4-Hydroxyphenyl)pyruvate => (R)-3-(4-Hydroxyphenyl)lactate. (R)-3-(4-Hydroxyphenyl)lactate + NADP+ <=> 3-(4-Hydroxyphenyl)pyruvate + NADPH + H+ (R03339, EC 1.1.1.237). Catalysed by hydroxyphenylpyruvate reductase: 104089553.
- 2-Hexaprenyl-3-methyl-5-hydroxy-6-methoxy-1,4-benzoquinone => Ubiquinone. 2-Hexaprenyl-3-methyl-5-hydroxy-6-methoxy-1,4-benzoquinone + S-Adenosyl-L-methionine <=> Ubiquinone-6 + S-Adenosyl-L-homocysteine (R02175, EC 2.1.1.64). Catalysed by polyprenyldihydroxybenzoate methyltransferase / 3-demethylubiquinol 3-O-methyltransferase: 104098748.
- trans-Cinnamate => 4-Coumarate. trans-Cinnamate + [Reduced NADPH---hemoprotein reductase] + Oxygen <=> 4-Coumarate + [Oxidized NADPH---hemoprotein reductase] + H2O (R02253, EC 1.14.14.91). Catalysed by trans-cinnamate 4-monooxygenase: 104101351, 104110622, 104097044.
- S-Adenosyl-L-methionine + 3-Demethylubiquinone-9 <=> S-Adenosyl-L-homocysteine + Ubiquinone-9 (R07235, EC 2.1.1.64). Catalysed by polyprenyldihydroxybenzoate methyltransferase / 3-demethylubiquinol 3-O-methyltransferase: 104098748.
- 2-Polyprenyl-6-methoxyphenol + Oxygen <=> 2-Polyprenyl-6-methoxy-1,4-benzoquinone + H2O (R08773, EC 1.14.13.-). Catalysed by 4-hydroxy-3-polyprenylbenzoate 5-hydroxylase / 2-methoxy-6-polyprenylphenol 4-hydroxylase: 104112953.
- 2-Polyprenyl-6-methoxy-1,4-benzoquinone + S-Adenosyl-L-methionine <=> 2-Polyprenyl-3-methyl-6-methoxy-1,4-benzoquinone + S-Adenosyl-L-homocysteine (R08774). Catalysed by 2-methoxy-6-polyprenyl-1,4-benzoquinol methylase: 104111408.

The pathway described above: Ubiquinone and other terpenoid-quinone biosynthesis - Nicotiana tomentosiformis
KEGG pathway nto00130
Class: Metabolism > Metabolism of cofactors and vitamins

Ubiquinone (UQ), also called coenzyme Q, and plastoquinone (PQ) are electron carriers in oxidative phosphorylation and photosynthesis, respectively. The quinoid nucleus of ubiquinone is derived from the shikimate pathway; 4-hydroxybenzoate is directly formed from chorismate in bacteria, while it can be formed from either chorismate or tyrosine in yeast. The following biosynthesis of terpenoid moiety involves reactions of prenylation, decarboxylation, and three hydroxylations alternating with three methylations. The order of these reactions are somewhat different between bacteria and yeast. Phylloquinone (vitamin K1), menaquinone (vitamin K2), and tocopherol (vitamin E) are fat-soluble vitamins. Phylloquinone is a compound present in all photosynthetic plants serving as a cofactor for photosystem I-mediated electron transport. Menaquinone is an obligatory component of the electron-transfer pathway in bacteria.

## Modules complete in this genome
- Tocopherol/tocotorienol biosynthesis, homogentisate + phytyl/geranylgeranyl-PP => tocopherol/tocotorienol (M00112)
- Phylloquinone biosynthesis, chorismate (+ phytyl-PP) => phylloquinol (M00932)
- Plastoquinone biosynthesis, homogentisate + solanesyl-PP => plastoquinol (M00933)
